MapMan bin: Protein translocation > peroxisome > importomer translocation system > receptor monoubiquitination system > membrane anchor component Pex22
Species: Solanum lycopersicum
Database: MapMan bin assignment (MapMan store resource 539)
Identifier: 23.4.1.3.3
Parent bin: Protein translocation > peroxisome > importomer translocation system > receptor monoubiquitination system

Genes assigned to this bin (2):
- LOC101245922 (peroxisome biogenesis protein 22)
- LOC101249659 (peroxisome biogenesis protein 22)
